Protein biosynthesis > ribosome biogenesis > large ribosomal subunit (LSU) > LSU proteome > component RPP3
Gossypium hirsutum, MapMan bin assignment (PLAZA 5.0)

Identifier: 17.1.2.1.48
Parent bin: Protein biosynthesis > ribosome biogenesis > large ribosomal subunit (LSU) > LSU proteome

Genes assigned to this bin (2):
- Gohir.D05G003800
- Gohir.A05G003400
